Organism: Desulfocicer vacuolatum DSM 3385. Proteins placed by automatic annotation (unreviewed entries).

Sub-pathway: menaquinol from 1,4-dihydroxy-2-naphthoate
Step 2 of 2: demethylmenaquinone methyltransferase (EC 2.1.1.163). Genes: menG (SAMN02746065_103168, A0A1W1ZTB7)
  a 2-demethylmenaquinol + S-adenosyl-L-methionine = a menaquinol + S-adenosyl-L-homocysteine + H(+) [RHEA:42640]

Not placed at a step:
Member: futalosine hydrolase (EC 3.2.2.26). Genes: mqnB (SAMN02746065_102243, A0A1W1ZFL8)
  futalosine + H2O = dehypoxanthine futalosine + hypoxanthine [RHEA:25904]
Member: aminodeoxyfutalosine synthase (EC 2.5.1.120). Genes: mqnE (SAMN02746065_10740, A0A1W2B6Z9)
  3-[(1-carboxyvinyl)-oxy]benzoate + S-adenosyl-L-methionine + H2O = 6-amino-6-deoxyfutalosine + hydrogencarbonate + L-methionine + H(+) [RHEA:33075]
Member: cyclic dehypoxanthinyl futalosine synthase (EC 1.21.98.1). Genes: mqnC (SAMN02746065_10741, A0A1W2B7N8)
  dehypoxanthine futalosine + S-adenosyl-L-methionine = cyclic dehypoxanthinylfutalosinate + 5'-deoxyadenosine + L-methionine + H(+) [RHEA:33083]
Member: 5,8-dihydroxy-2-naphthoate synthase (EC 4.1.99.29). Genes: mqnD (SAMN02746065_10743, A0A1W2B822)
  cyclic dehypoxanthinylfutalosinate = 1,4-dihydroxy-6-naphthoate + dihydroxyacetone [RHEA:33087]
Member: chorismate dehydratase (EC 4.2.1.151). Genes: mqnA (SAMN02746065_10742, A0A1W2B810)
  chorismate = 3-[(1-carboxyvinyl)-oxy]benzoate + H2O [RHEA:40051]

Pathway: menaquinone biosynthesis (quinol/quinone metabolism) in Desulfocicer vacuolatum DSM 3385.
